UDP-alpha-D-glucuronate biosynthesis in Vicingus serpentipes

Class: Nucleotide-sugar biosynthesis. Proteins placed by automatic annotation (unreviewed entries).

Sub-pathway: UDP-alpha-D-glucuronate from UDP-alpha-D-glucose
Step 1 of 1: UDP-glucose 6-dehydrogenase (EC 1.1.1.22). Genes: FRY74_01295 (A0A5C6RWW0)
  UDP-alpha-D-glucose + 2 NAD(+) + H2O = UDP-alpha-D-glucuronate + 2 NADH + 3 H(+) [RHEA:23596]
